Hormone signaling - Arabidopsis thaliana (thale cress)
KEGG pathway ath04081
Organism: Arabidopsis thaliana (thale cress) (Eukaryotes > Plants > Eudicots > Mustard family)
Class: Environmental Information Processing > Signaling molecules and interaction

Genes:
* HHP3 (AT2G24150): heptahelical protein 3 [K07297]
* IREG1 (AT2G38460): iron regulated 1 [K14685]
* HHP2 (AT4G30850): heptahelical transmembrane protein2 [K07297]
* AGB1 (AT4G34460): GTP binding protein beta 1 [K04536]
* HHP4 (AT4G37680): heptahelical protein 4 [K07297]
* HHP5 (AT4G38320): heptahelical protein 5 [K07297]
* IREG2 (AT5G03570): iron regulated 2 [K14685]
* HHP1 (AT5G20270): heptahelical transmembrane protein1 [K07297]
